Pentose phosphate pathway in Oncorhynchus mykiss

Class: Carbohydrate degradation. Proteins placed by automatic annotation (unreviewed entries).

Sub-pathway: D-ribose 5-phosphate from D-ribulose 5-phosphate (non-oxidative stage)
Step 1 of 1: ribose-5-phosphate isomerase (EC 5.3.1.6). Genes: ENSOMYG00000023915.2 (A0A8C7RED1), LOC110498317 (A0A8K9WW50)
  aldehydo-D-ribose 5-phosphate = D-ribulose 5-phosphate [RHEA:14657]

Sub-pathway: D-glyceraldehyde 3-phosphate and beta-D-fructose 6-phosphate from D-ribose 5-phosphate and D-xylulose 5-phosphate (non-oxidative stage)
Step 2 of 3: transaldolase (EC 2.2.1.2). Genes: ENSOMYG00000020385.2 (A0A8C7R2N5), ENSOMYG00000021335.2 (A0A8C7R3V4)
  D-sedoheptulose 7-phosphate + D-glyceraldehyde 3-phosphate = D-erythrose 4-phosphate + beta-D-fructose 6-phosphate [RHEA:17053]

Sub-pathway: D-ribulose 5-phosphate from D-glucose 6-phosphate (oxidative stage)
Step 1 of 3: glucose-6-phosphate dehydrogenase (NADP(+)) (EC 1.1.1.49); glucose-6-phosphate dehydrogenase [NAD(P)(+)] (EC 1.1.1.363). Genes: G6PD (A5JNM0), LOC110532723 (A0A8C7QME9), g6pd (A0A8C7QQ44), LOC110492369 (A0A8C7UK38)
  D-glucose 6-phosphate + NADP(+) = 6-phospho-D-glucono-1,5-lactone + NADPH + H(+) [RHEA:15841]
Step 2 of 3: 6-phosphogluconolactonase (EC 3.1.1.31). Genes: ENSOMYG00000039981.2 (A0A8C7TUL6)
  6-phospho-D-glucono-1,5-lactone + H2O = 6-phospho-D-gluconate + H(+) [RHEA:12556]

Not placed at a step:
Other members. Genes: LOC110498317 (A0A8C7P2W7), h6pd (A0A8C7PVB4), ENSOMYG00000023915.2 (A0A8C7RHB0), ENSOMYG00000010964.2 (A0A8C7VHE2)
